XMP biosynthesis via de novo pathway in Candidatus Liberibacter americanus str. Sao Paulo

Class: Purine metabolism. Proteins placed by automatic annotation (unreviewed entries).

Sub-pathway: XMP from IMP
Step 1 of 1: IMP dehydrogenase (EC 1.1.1.205). Genes: guaB (lam_527, U6B4Q9)
  IMP + NAD(+) + H2O = XMP + NADH + H(+) [RHEA:11708]
